9601 (GEMsforTrophicLevels): Chondroitin / heparan sulfate biosynthesis
Organism: Pongo abelii
44 reactions and 41 genes.

1. HMR_7200, EC 2.4.2.26
   [protein]-L-serine + UDP-xylose -> H+ + UDP + Xyl-L-Ser-[protein]  (endoplasmic reticulum)
   Genes: XYLT1 or XYLT2

2. HMR_7202, EC 2.4.1.133
   UDP-galactose + Xyl-L-Ser-[protein] -> Gal-Xyl-L-Ser-[protein] + H+ + UDP  (Golgi apparatus)
   Genes: ENSPPYG00000016099

3. HMR_7205, EC 2.4.1.135
   Gal2-Xyl-L-Ser-[protein] + UDP-glucuronate -> 3-beta-D-glucuronosyl-3-beta-D-galactosyl-4-beta-D-galactosyl-O-beta-D-xylosylprotein + H+ + UDP  (Golgi apparatus)
   Genes: B3GAT1 or B3GAT2 or B3GAT3

4. HMR_7206, EC 2.4.1.174
   3-beta-D-glucuronosyl-3-beta-D-galactosyl-4-beta-D-galactosyl-O-beta-D-xylosylprotein + UDP-N-acetyl-D-galactosamine -> chondroitin sulfate precursor (GalNAc-GlcA-(Gal)2-Xyl-L-Ser (protein)) + H+ + UDP  (Golgi apparatus)
   Genes: CSGALNACT2 or CSGALNACT1

5. HMR_7491, EC 2.8.2.5, 2.8.2.35
   chondroitin sulfate precursor (GalNAc-GlcA-(Gal)2-Xyl-L-Ser (protein)) + 2 PAPS -> chondroitin sulfate A (GalNAc4S-GlcA), B (IdoA2S-GalNAc4S), and E (GalNAc4,6diS-GlcA), precursor 1 + 2 H+ + 2 PAP  (Golgi apparatus)
   Genes: ENSPPYG00000004894 or ENSPPYG00000006353 or CHST13 or CHST12

6. HMR_7492, EC 2.8.2.17
   chondroitin sulfate A (GalNAc4S-GlcA), B (IdoA2S-GalNAc4S), and E (GalNAc4,6diS-GlcA), precursor 1 + 2 PAPS -> chondroitin sulfate E (GalNAc4,6diS-GlcA), precursor 2 + 2 H+ + 2 PAP  (Golgi apparatus)
   Genes: CHST7

7. HMR_7493, EC 2.4.1.175, 2.4.1.226
   chondroitin sulfate E (GalNAc4,6diS-GlcA), precursor 2 + UDP-glucuronate -> chondroitin sulfate E (GalNAc4,6diS-GlcA), precursor 3 + H+ + UDP  (Golgi apparatus)
   Genes: CHSY1 or CHPF or ENSPPYG00000015746 or CHPF2

8. HMR_7494, EC 2.4.1.226
   chondroitin sulfate E (GalNAc4,6diS-GlcA), precursor 3 + UDP-N-acetylglucosamine -> chondroitin sulfate E (GalNAc4,6diS-GlcA), precursor 4 + H+ + UDP  (Golgi apparatus)
   Genes: CSGALNACT2 or CHSY1 or CHPF or ENSPPYG00000015746 or CSGALNACT1

9. HMR_7551
   chondroitin sulfate E (GalNAc4,6diS-GlcA), precursor 4 + PAPS -> chondroitin sulfate E (GalNAc4,6diS-GlcA), precursor 5a + H+ + PAP  (Golgi apparatus)
   Genes: ENSPPYG00000004894 or ENSPPYG00000006353 or CHST13 or CHST12

10. HMR_7553, EC 2.8.2.17
   chondroitin sulfate E (GalNAc4,6diS-GlcA), precursor 5a + PAPS -> chondroitin sulfate E (GalNAc4,6diS-GlcA) proteoglycan + H+ + PAP  (Golgi apparatus)
   Genes: CHST7

11. HMR_7552, EC 2.8.2.17, 2.8.2.33
   chondroitin sulfate E (GalNAc4,6diS-GlcA), precursor 4 + PAPS -> chondroitin sulfate E (GalNAc4,6diS-GlcA), precursor 5b + H+ + PAP  (Golgi apparatus)
   Genes: CHST15 or ENSPPYG00000002843 or CHST7

12. HMR_7554
   chondroitin sulfate E (GalNAc4,6diS-GlcA), precursor 5b + PAPS -> chondroitin sulfate E (GalNAc4,6diS-GlcA) proteoglycan + H+ + PAP  (Golgi apparatus)
   Evidence: PMID 10956661

13. HMR_7495, EC 2.4.1.175, 2.4.1.226
   chondroitin sulfate A (GalNAc4S-GlcA), B (IdoA2S-GalNAc4S), and E (GalNAc4,6diS-GlcA), precursor 1 + UDP-glucuronate -> chondroitin sulfate A (GalNAc4S-GlcA) and B (IdoA2S-GalNAc4S), precursor 2 + H+ + UDP  (Golgi apparatus)
   Genes: CHSY1 or CHPF or ENSPPYG00000015746 or CHPF2

14. HMR_7496, EC 2.4.1.226
   chondroitin sulfate A (GalNAc4S-GlcA) and B (IdoA2S-GalNAc4S), precursor 2 + UDP-N-acetylglucosamine -> chondroitin sulfate A (GalNAc4S-GlcA) and B (IdoA2S-GalNAc4S), precursor 3 + H+ + UDP  (Golgi apparatus)
   Genes: CSGALNACT2 or CHSY1 or CHPF or ENSPPYG00000015746 or CSGALNACT1

15. HMR_7497
   chondroitin sulfate A (GalNAc4S-GlcA) and B (IdoA2S-GalNAc4S), precursor 3 -> chondroitin sulfate B (IdoA2S-GalNAc4S), precursor 4  (Golgi apparatus)

16. HMR_7509, EC 2.8.2.5, 2.8.2.35
   chondroitin sulfate B (IdoA2S-GalNAc4S), precursor 4 + PAPS -> chondroitin sulfate B (IdoA2S-GalNAc4s), precursor 5 + H+ + PAP  (Golgi apparatus)
   Genes: ENSPPYG00000004894 or ENSPPYG00000006353 or CHST13 or CHST12

17. HMR_7510, EC 5.1.3.19, 2.8.2.-
   chondroitin sulfate B (IdoA2S-GalNAc4s), precursor 5 + PAPS -> chondroitin sulfate B - dermatan sulfate (IdoA2S-GalNAc4S) proteoglycan + H+ + PAP  (Golgi apparatus)
   Genes: DSE or UST

18. HMR_7498
   chondroitin sulfate A (GalNAc4S-GlcA) and B (IdoA2S-GalNAc4S), precursor 3 + PAPS -> chondroitin sulfate A (GalNAc4S-GlcA) proteoglycan + H+ + PAP  (Golgi apparatus)
   Genes: ENSPPYG00000004894 or ENSPPYG00000006353 or CHST13 or CHST12

19. HMR_7519, EC 2.8.2.17, 2.8.2.33
   chondroitin sulfate precursor (GalNAc-GlcA-(Gal)2-Xyl-L-Ser (protein)) + 2 PAPS -> chondroitin sulfate C (GalNAc6S-GlcA) and D (GlcNAc6S-GlcA2S), precursor 1 + 2 H+ + 2 PAP  (Golgi apparatus)
   Genes: CHST15 or ENSPPYG00000002843 or CHST7

20. HMR_7490
   chondroitin sulfate C (GalNAc6S-GlcA) and D (GlcNAc6S-GlcA2S), precursor 1 + 2 PAPS -> chondroitin sulfate E (GalNAc4,6diS-GlcA), precursor 2 + 2 H+ + 2 PAP  (Golgi apparatus)

21. HMR_7520, EC 2.4.1.175, 2.4.1.226
   chondroitin sulfate C (GalNAc6S-GlcA) and D (GlcNAc6S-GlcA2S), precursor 1 + UDP-glucuronate -> chondroitin sulfate C (GalNAc6S-GlcA), precursor 2 + H+ + UDP  (Golgi apparatus)
   Genes: CHSY1 or CHPF or ENSPPYG00000015746 or CHPF2

22. HMR_7521, EC 2.4.1.226
   chondroitin sulfate C (GalNAc6S-GlcA), precursor 2 + UDP-N-acetylglucosamine -> chondroitin sulfate C (GalNAc6S-GlcA), precursor 3 + H+ + UDP  (Golgi apparatus)
   Genes: CSGALNACT2 or CHSY1 or CHPF or ENSPPYG00000015746 or CSGALNACT1

23. HMR_7522, EC 2.8.2.17, 2.8.2.33
   chondroitin sulfate C (GalNAc6S-GlcA), precursor 3 + PAPS -> chondroitin sulfate C (GalNAc6S-GlcA) proteoglycan + H+ + PAP  (Golgi apparatus)
   Genes: CHST15 or ENSPPYG00000002843 or CHST7

24. HMR_7534, EC 2.8.2.-
   chondroitin sulfate C (GalNAc6S-GlcA) and D (GlcNAc6S-GlcA2S), precursor 1 + PAPS -> chondroitin sulfate D (GlcNAc6S-GlcA2S) precursor 2 + H+ + PAP  (Golgi apparatus)
   Genes: UST

25. HMR_7535, EC 2.4.1.175, 2.4.1.226
   chondroitin sulfate D (GlcNAc6S-GlcA2S) precursor 2 + UDP-glucuronate -> chondroitin sulfate D (GlcNAc6S-GlcA2S), precursor 3 + H+ + UDP  (Golgi apparatus)
   Genes: CHSY1 or CHPF or ENSPPYG00000015746 or CHPF2

26. HMR_7536, EC 2.4.1.226
   chondroitin sulfate D (GlcNAc6S-GlcA2S), precursor 3 + UDP-N-acetylglucosamine -> chondroitin sulfate D (GlcNAc6S-GlcA2S), precursor 4 + H+ + UDP  (Golgi apparatus)
   Genes: CSGALNACT2 or CHSY1 or CHPF or ENSPPYG00000015746 or CSGALNACT1

27. HMR_7537, EC 2.8.2.17, 2.8.2.33
   chondroitin sulfate D (GlcNAc6S-GlcA2S), precursor 4 + PAPS -> chondroitin sulfate D (GlcNAc6S-GlcA2S), precursor 5 + H+ + PAP  (Golgi apparatus)
   Genes: CHST15 or ENSPPYG00000002843 or CHST7

28. HMR_7538, EC 2.8.2.-
   chondroitin sulfate D (GlcNAc6S-GlcA2S), precursor 5 + PAPS -> chondroitin sulfate D (GlcNAc6S-GlcA2S) proteoglycan + H+ + PAP  (Golgi apparatus)
   Genes: UST

29. HMR_7207, EC 2.4.1.223
   3-beta-D-glucuronosyl-3-beta-D-galactosyl-4-beta-D-galactosyl-O-beta-D-xylosylprotein + UDP-N-acetylglucosamine -> H+ + heparan sulfate, precursor 1 + UDP  (Golgi apparatus)
   Genes: EXTL2 or EXTL3

30. HMR_7208, EC 2.4.1.224, 2.4.1.225
   heparan sulfate, precursor 1 + UDP-glucuronate -> H+ + heparan sulfate, precursor 2 + UDP  (Golgi apparatus)
   Genes: EXT2 and EXT1

31. HMR_7209, EC 2.4.1.223, 2.4.1.224, 2.4.1.225
   heparan sulfate, precursor 2 + UDP-N-acetylglucosamine -> H+ + heparan sulfate, precursor 3 + UDP  (Golgi apparatus)
   Genes: (EXT2 and EXT1) or EXTL1 or EXTL3

32. HMR_7210, EC 2.4.1.224, 2.4.1.225
   heparan sulfate, precursor 3 + UDP-glucuronate -> H+ + heparan sulfate, precursor 4 + UDP  (Golgi apparatus)
   Genes: EXT2 and EXT1

33. HMR_7211, EC 2.4.1.223, 2.4.1.224, 2.4.1.225
   heparan sulfate, precursor 4 + UDP-N-acetylglucosamine -> H+ + heparan sulfate, precursor 5 + UDP  (Golgi apparatus)
   Genes: (EXT2 and EXT1) or EXTL1 or EXTL3

34. HMR_7212, EC 2.4.1.224, 2.4.1.225
   heparan sulfate, precursor 5 + UDP-glucuronate -> H+ + heparan sulfate, precursor 6 + UDP  (Golgi apparatus)
   Genes: EXT2 and EXT1

35. HMR_7213, EC 2.4.1.223, 2.4.1.224, 2.4.1.225
   heparan sulfate, precursor 6 + UDP-N-acetylglucosamine -> H+ + heparan sulfate, precursor 7 + UDP  (Golgi apparatus)
   Genes: (EXT2 and EXT1) or EXTL1 or EXTL3

36. HMR_7214, EC 2.4.1.224, 2.4.1.225
   heparan sulfate, precursor 7 + UDP-glucuronate -> H+ + heparan sulfate, precursor 8 + UDP  (Golgi apparatus)
   Genes: EXT2 and EXT1

37. HMR_7215, EC 2.4.1.223, 2.4.1.224, 2.4.1.225
   heparan sulfate, precursor 8 + UDP-N-acetylglucosamine -> H+ + heparan sulfate, precursor 9 + UDP  (Golgi apparatus)
   Genes: (EXT2 and EXT1) or EXTL1 or EXTL3

38. HMR_7216, EC 2.8.2.8
   4 H2O + heparan sulfate, precursor 9 + 4 PAPS -> 4 acetate + 4 H+ + heparan sulfate, precursor 10 + 4 PAP  (Golgi apparatus)
   Genes: NDST2 or NDST4 or NDST3 or NDST1

39. HMR_7217, EC 5.1.3.17
   heparan sulfate, precursor 10 -> heparan sulfate, precursor 11  (Golgi apparatus)
   Genes: GLCE

40. HMR_7218, EC 2.8.2.-
   heparan sulfate, precursor 11 + 2 PAPS -> 2 H+ + heparan sulfate, precursor 12 + 2 PAP  (Golgi apparatus)
   Genes: HS2ST1

41. HMR_7219, EC 2.8.2.-
   heparan sulfate, precursor 12 + 3 PAPS -> 3 H+ + heparan sulfate, precursor 13 + 3 PAP  (Golgi apparatus)
   Genes: HS6ST1 or HS6ST2

42. HMR_7220, EC 2.8.2.23
   heparan sulfate, precursor 13 + PAPS -> H+ + heparan sulfate, precursor 14 + PAP  (Golgi apparatus)
   Genes: HS3ST4 or HS3ST1 or ENSPPYG00000016941

43. HMR_7221, EC 2.8.2.23, 2.8.2.29
   heparan sulfate, precursor 14 + PAPS -> H+ + heparan sulfate, precursor 15 + PAP  (Golgi apparatus)
   Genes: ENSPPYG00000007184 or HS3ST4 or ENSPPYG00000016941

44. HMR_7222, EC 2.8.2.23, 2.8.2.30
   heparan sulfate, precursor 15 + PAPS -> H+ + heparan sulfate proteoglycan + PAP  (Golgi apparatus)
   Genes: HS3ST6 or HS3ST4 or ENSPPYG00000007998 or ENSPPYG00000008001 or HS3ST1 or ENSPPYG00000016941